L-proline biosynthesis in Rhodococcus maanshanensis

Class: Amino-acid biosynthesis. Proteins placed by automatic annotation (unreviewed entries).

Sub-pathway: L-glutamate 5-semialdehyde from L-glutamate
Step 1 of 2: glutamate 5-kinase (EC 2.7.2.11). Genes: proB (SAMN05444583_112111, A0A1H7S3B1)
  L-glutamate + ATP = L-glutamyl 5-phosphate + ADP [RHEA:14877]
Step 2 of 2: glutamate-5-semialdehyde dehydrogenase (EC 1.2.1.41). Genes: proA (SAMN05444583_112126, A0A1H7S2N3)
  L-glutamate 5-semialdehyde + phosphate + NADP(+) = L-glutamyl 5-phosphate + NADPH + H(+) [RHEA:19541]

Sub-pathway: L-proline from L-glutamate 5-semialdehyde
Step 1 of 1: pyrroline-5-carboxylate reductase (EC 1.5.1.2). Genes: proC (SAMN05444583_103129, A0A1H7JCT8)
  L-proline + NAD(+) = (S)-1-pyrroline-5-carboxylate + NADH + 2 H(+) [RHEA:14105]
  L-proline + NADP(+) = (S)-1-pyrroline-5-carboxylate + NADPH + 2 H(+) [RHEA:14109]

Not placed at a step:
Other members. Genes: SAMN05444583_104103 (A0A1H7KML8)
